Organism: Martinezella hainanensis. Proteins placed by automatic annotation (unreviewed entries).

Member: glutathione gamma-glutamate hydrolase (EC 3.4.19.13); gamma-glutamyltransferase (EC 2.3.2.2). Genes: GA0061100_101923 (A0A1C3U891)
  an S-substituted glutathione + H2O = an S-substituted L-cysteinylglycine + L-glutamate [RHEA:59468]
  an N-terminal (5-L-glutamyl)-[peptide] + an alpha-amino acid = 5-L-glutamyl amino acid + an N-terminal L-alpha-aminoacyl-[peptide] [RHEA:23904]
  glutathione + H2O = L-cysteinylglycine + L-glutamate [RHEA:28807]

Pathway: glutathione metabolism (sulfur metabolism) in Martinezella hainanensis.
